molybdenum cofactor biosynthesis

Organism: Oryza nivara
Source: OnivaraCyc enzyme list, placed on PMN pathways by enzyme name (computationally predicted pathway/genome database)

Identifier: PWY-8171
Synonyms: moco biosynthesis; molybdopterin biosynthesis
Pathway class: Molybdenum-Containing Cofactor Biosynthesis
Linked pathways: MoO2(OH)-molybdopterin cofactor -> bis(guanylyl molybdenum cofactor) biosynthesis -> guanylyl molybdenum cofactor biosynthesis -> cytidylyl molybdenum cofactor biosynthesis; molybdopterin -> molybdenum cofactor biosynthesis; MoO2-molybdopterin cofactor -> bis(guanylyl molybdenum cofactor) biosynthesis -> guanylyl molybdenum cofactor biosynthesis -> cytidylyl molybdenum cofactor biosynthesis; MoO2-molybdopterin cofactor -> bis(guanylyl molybdenum cofactor) biosynthesis -> cytidylyl molybdenum cofactor biosynthesis -> guanylyl molybdenum cofactor biosynthesis
Evidence in the reference record: experimental

Reactions in order:
1. ATP [in] + molybdate [out] + H2O [in] => ADP [in] + phosphate [in] + molybdate [in] + H+ [in] (EC 7.3.2.5; ABC-19-RXN; location: inner membrane (sensu Gram-negative Bacteria))
   enzyme: transport of molybdate, encoded by ONIVA12G09840, ONIVA12G01760, ONIVA10G10690, ONIVA10G03620
2. H+ + molybdopterin + ATP => adenylyl-molybdopterin + diphosphate (EC 2.7.7.75; RXN-8344)
   enzyme: molybdopterin adenylyltransferase, encoded by ONIVA08G15370
3. adenylyl-molybdopterin + molybdate + H+ => MoO2-molybdopterin cofactor + AMP + H2O (EC 2.10.1.1; RXN-8348)
   enzyme: molybdopterin molybdotransferase, encoded by ONIVA04G26920, ONIVA08G15370
   follows step 1

Genes (6): ONIVA12G09840, ONIVA12G01760, ONIVA10G10690, ONIVA10G03620, ONIVA08G15370, ONIVA04G26920
